AGORA2 Carnobacterium maltaricum ATCC 35586: Glutamate metabolism
Organism: Carnobacterium maltaricum ATCC 35586
5 reactions and 7 genes.
Reactions are grouped by the subsystem they have in other AGORA2 strains.

reaction | equation | compartment | EC | gene rule | PMID
D-alanine transaminase | 2-Oxoglutarate + D-alanine <=> D-Glutamate + Pyruvate | cytoplasm | 2.6.1.21 | KQG_RS0112925 | -
glutamate racemase | D-Glutamate <=> L-glutamate | cytoplasm | 5.1.1.3 | KQG_RS0100525 | -
Glutamine Synthetase | ATP + L-glutamate + Ammonium => ADP + L-glutamine + proton + hydrogenphosphate | cytoplasm | 6.3.1.2 | KQG_RS0112110 | -
Glutamate Decarboxylase | L-glutamate + proton => 4-Aminobutanoate + Carbon dioxide | cytoplasm | 4.1.1.15 | KQG_RS0111605 or KQG_RS0117460 or KQG_RS0108355 | -
glutamate dehydrogenase (NADP) | L-glutamate + Water + Nicotinamide adenine dinucleotide phosphate <=> 2-Oxoglutarate + proton + Nicotinamide adenine dinucleotide phosphate - reduced + Ammonium | cytoplasm | 1.4.1.4 | KQG_RS0117025 | -

Genes: KQG_RS0112925, KQG_RS0112110, KQG_RS0111605, KQG_RS0117460, KQG_RS0108355, KQG_RS0117025, KQG_RS0100525